Clusters of the STRING functional association network
Organism: Cynara cardunculus var. scolymus

Mixed, incl. Negative regulation of organ growth, and THUMP domain-containing protein 1-like: Ccrd_024193, Ccrd_005080, Ccrd_017976, Ccrd_014664, Ccrd_013221, Ccrd_010886, Ccrd_007808
Mostly uncharacterized, incl. TPX2 central domain, and ATG8-interacting protein 1/2: Ccrd_025538, Ccrd_002890, Ccrd_002649, Ccrd_002098, Ccrd_000058, Ccrd_022748, Ccrd_022452, Ccrd_017348, Ccrd_016931, Ccrd_016667, Ccrd_023938, Ccrd_008929, Ccrd_001556, Ccrd_016030
Mixed, incl. TPX2 central domain, and ATG8-interacting protein 1/2: Ccrd_002890, Ccrd_000058, Ccrd_017348, Ccrd_016931, Ccrd_008929, Ccrd_016030
Mixed, incl. Protein insertion into membrane from inner side, and Multicellular organismal movement: Ccrd_025538, Ccrd_002649, Ccrd_022748, Ccrd_022452, Ccrd_023938, Ccrd_001556
Mostly uncharacterized, incl. Telomere repeat-binding protein, plant, and Protein POLAR-like: Ccrd_008413, Ccrd_002897, Ccrd_021284, Ccrd_018474, Ccrd_017953, Ccrd_016514, Ccrd_015190, Ccrd_011260, Ccrd_024602, Ccrd_008035, Ccrd_003335, Ccrd_003227, Ccrd_016762, Ccrd_016221, Ccrd_020303, Ccrd_011778
Mostly uncharacterized, incl. Protein SOSEKI, magnoliopsida, and Telomere repeat-binding protein, plant: Ccrd_002897, Ccrd_021284, Ccrd_018474, Ccrd_017953, Ccrd_011260, Ccrd_008035, Ccrd_003335, Ccrd_003227, Ccrd_016762, Ccrd_016221, Ccrd_020303
Mixed, incl. Telomere repeat-binding protein, plant, and FAR1 DNA binding domain: Ccrd_021284, Ccrd_018474, Ccrd_017953, Ccrd_008035, Ccrd_016762, Ccrd_020303
Mixed, incl. Protein SOSEKI, magnoliopsida, and Protein of unknown function DUF761, plant: Ccrd_002897, Ccrd_011260, Ccrd_003335, Ccrd_003227, Ccrd_016221
Mixed, incl. Protein POLAR-like, and Protein NLP, PB1 domain: Ccrd_008413, Ccrd_016514, Ccrd_015190, Ccrd_024602, Ccrd_011778
Mostly uncharacterized, incl. Lipid transport, and Flowering-promoting factor 1: Ccrd_024330, Ccrd_025388, Ccrd_006386, Ccrd_006387, Ccrd_003377, Ccrd_002167, Ccrd_000726, Ccrd_000094, Ccrd_000087, Ccrd_023893, Ccrd_023697, Ccrd_020455, Ccrd_019857, Ccrd_017233, Ccrd_016832, Ccrd_016395, Ccrd_016038, Ccrd_015943, Ccrd_015933, Ccrd_015655, Ccrd_015571, Ccrd_015272, Ccrd_014078, Ccrd_013919, Ccrd_013761, Ccrd_012843, Ccrd_012171, Ccrd_011666, Ccrd_011215, Ccrd_010837, Ccrd_010708, Ccrd_009990, Ccrd_009380, Ccrd_007570, Ccrd_006851, Ccrd_004571, Ccrd_017409, Ccrd_017089, Ccrd_016189, Ccrd_024013, Ccrd_024693, Ccrd_007332, Ccrd_022728, Ccrd_021334, Ccrd_020718, Ccrd_018766, Ccrd_018109, Ccrd_010219
Mostly uncharacterized, incl. Lipid transport, and Flowering-promoting factor 1: Ccrd_024330, Ccrd_006386, Ccrd_006387, Ccrd_003377, Ccrd_002167, Ccrd_000087, Ccrd_023893, Ccrd_023697, Ccrd_017233, Ccrd_016832, Ccrd_016395, Ccrd_016038, Ccrd_015933, Ccrd_015655, Ccrd_015571, Ccrd_015272, Ccrd_014078, Ccrd_013761, Ccrd_012843, Ccrd_011666, Ccrd_011215, Ccrd_010837, Ccrd_009990, Ccrd_007570, Ccrd_017409, Ccrd_017089, Ccrd_024013, Ccrd_024693, Ccrd_007332, Ccrd_022728, Ccrd_018766
Mostly uncharacterized, incl. Flowering-promoting factor 1, and Ricin B-like lectin EULS3-like: Ccrd_024330, Ccrd_006386, Ccrd_006387, Ccrd_000087, Ccrd_023697, Ccrd_016038, Ccrd_015933, Ccrd_015571, Ccrd_015272, Ccrd_014078, Ccrd_012843, Ccrd_007570, Ccrd_017409, Ccrd_024013, Ccrd_024693, Ccrd_007332, Ccrd_022728, Ccrd_018766
Mixed, incl. Flowering-promoting factor 1, and Ricin B-like lectin EULS3-like: Ccrd_024330, Ccrd_006386, Ccrd_006387, Ccrd_023697, Ccrd_016038, Ccrd_015571, Ccrd_017409, Ccrd_024013, Ccrd_007332, Ccrd_022728, Ccrd_018766
Mixed, incl. Ricin B-like lectin EULS3-like, and Flowering-promoting factor 1: Ccrd_006386, Ccrd_023697, Ccrd_017409, Ccrd_007332, Ccrd_018766
Mixed, incl. Small hydrophilic plant seed protein, and Diphthamide biosynthesis protein 3/4-like: Ccrd_023893, Ccrd_016832, Ccrd_011666, Ccrd_010837, Ccrd_009990, Ccrd_017089
Hsp20/alpha crystallin family, and Clp, N-terminal domain superfamily: Ccrd_006035, Ccrd_020228, Ccrd_020224, Ccrd_020229, Ccrd_020137, Ccrd_018212, Ccrd_018059, Ccrd_018028, Ccrd_015949, Ccrd_015196, Ccrd_012021, Ccrd_009753, Ccrd_009616, Ccrd_009621, Ccrd_020226, Ccrd_018055, Ccrd_011653, Ccrd_000327, Ccrd_023749, Ccrd_011725
Mostly uncharacterized, incl. ATG8-interacting protein 1/2, and FCS-Like Zinc finger 12/13/14: Ccrd_025388, Ccrd_000726, Ccrd_000094, Ccrd_020455, Ccrd_019857, Ccrd_015943, Ccrd_013919, Ccrd_012171, Ccrd_010708, Ccrd_009380, Ccrd_006851, Ccrd_004571, Ccrd_016189, Ccrd_021334, Ccrd_020718, Ccrd_018109, Ccrd_010219
Mixed, incl. Protein SOSEKI, magnoliopsida, and Serine incorporator (Serinc): Ccrd_025388, Ccrd_000726, Ccrd_000094, Ccrd_020455, Ccrd_013919, Ccrd_012171, Ccrd_010708, Ccrd_004571, Ccrd_018109, Ccrd_010219
Mixed, incl. Serine incorporator (Serinc), and Vacuolar proton-transporting V-type ATPase complex assembly: Ccrd_025388, Ccrd_000094, Ccrd_020455, Ccrd_013919, Ccrd_004571
Hsp20/alpha crystallin family, and ClpA/B, conserved site 1: Ccrd_006035, Ccrd_020228, Ccrd_020224, Ccrd_020229, Ccrd_018212, Ccrd_015949, Ccrd_015196, Ccrd_012021, Ccrd_009753, Ccrd_009616, Ccrd_009621, Ccrd_020226, Ccrd_018055, Ccrd_000327, Ccrd_023749
Mixed, incl. ATG8-interacting protein 1/2, and FCS-Like Zinc finger 12/13/14: Ccrd_019857, Ccrd_015943, Ccrd_009380, Ccrd_006851, Ccrd_016189, Ccrd_021334, Ccrd_020718
Mixed, incl. SEC-C motif, and Hypoxia induced protein, domain: Ccrd_006663, Ccrd_000342, Ccrd_021288, Ccrd_020123, Ccrd_013086, Ccrd_026344
Succinate dehydrogenase complex, and Fumarylacetoacetase-like, C-terminal: Ccrd_025297, Ccrd_003446, Ccrd_002851, Ccrd_023431, Ccrd_023557, Ccrd_015331
Hsp20/alpha crystallin family, and ClpA/B, conserved site 1: Ccrd_006035, Ccrd_020228, Ccrd_020224, Ccrd_020229, Ccrd_018212, Ccrd_015196, Ccrd_009753, Ccrd_009616, Ccrd_020226, Ccrd_023749
Mostly uncharacterized, incl. Mpv17 / PMP22 family , and NusG-like, N-terminal: Ccrd_025663, Ccrd_025448, Ccrd_026698, Ccrd_024883, Ccrd_004304, Ccrd_001333, Ccrd_016895, Ccrd_015820, Ccrd_010667, Ccrd_003065, Ccrd_000368, Ccrd_000183, Ccrd_022679, Ccrd_019236, Ccrd_015867, Ccrd_017805
Mixed, incl. NusG-like, N-terminal, and Protein of unknown function DUF1997: Ccrd_025448, Ccrd_026698, Ccrd_024883, Ccrd_004304, Ccrd_016895, Ccrd_015820, Ccrd_010667, Ccrd_003065, Ccrd_000368, Ccrd_017805
Hsp20/alpha crystallin family: Ccrd_006035, Ccrd_020228, Ccrd_015196, Ccrd_020226, Ccrd_023749
Mixed, incl. NusG-like, N-terminal, and Protein of unknown function DUF1997: Ccrd_026698, Ccrd_024883, Ccrd_016895, Ccrd_010667, Ccrd_003065
Mixed, incl. Lipase 3 N-terminal region, and Calcium/phospholipid-binding: Ccrd_008909, Ccrd_007108, Ccrd_005046, Ccrd_003912, Ccrd_014489, Ccrd_013398, Ccrd_002150, Ccrd_011456, Ccrd_007107, Ccrd_006915
Mixed, incl. Negative regulation of proteasomal protein catabolic process, and Calcium/phospholipid-binding: Ccrd_007108, Ccrd_014489, Ccrd_013398, Ccrd_002150, Ccrd_006915
Mixed, incl. Mitochondrial genome maintenance, and Whirly transcription factor: Ccrd_025878, Ccrd_025428, Ccrd_001970, Ccrd_023417, Ccrd_023363, Ccrd_021062, Ccrd_020560, Ccrd_020128, Ccrd_017908, Ccrd_017668, Ccrd_014690, Ccrd_014493, Ccrd_014152, Ccrd_013469, Ccrd_024553, Ccrd_003682, Ccrd_018166, Ccrd_017893, Ccrd_017641, Ccrd_017147, Ccrd_015857, Ccrd_009255, Ccrd_003169, Ccrd_001789, MLO-10
Mixed, incl. Mitochondrial DNA replication, and Whirly transcription factor: Ccrd_025878, Ccrd_023417, Ccrd_023363, Ccrd_021062, Ccrd_020128, Ccrd_017908, Ccrd_017668, Ccrd_014493, Ccrd_014152, Ccrd_024553, Ccrd_003169, Ccrd_001789
Mixed, incl. Single-stranded DNA-binding protein, and Whirly transcription factor: Ccrd_023417, Ccrd_023363, Ccrd_020128, Ccrd_014152, Ccrd_024553, Ccrd_003169
Mixed, incl. Thioredoxin-like 3-1/3-2, and MADS SRF-like: Ccrd_001970, Ccrd_014690, Ccrd_018166, Ccrd_009255, MLO-10
Mostly uncharacterized, incl. VWA / Hh  protein intein-like, and MYB-CC type transfactor, LHEQLE motif: Ccrd_008320, Ccrd_007491, Ccrd_006565, Ccrd_005552, Ccrd_004866, Ccrd_004535, Ccrd_003880, Ccrd_003079, Ccrd_003082, Ccrd_002596, Ccrd_002464, Ccrd_002146, Ccrd_001856, Ccrd_001249, Ccrd_000978, Ccrd_000053, Ccrd_023550, Ccrd_023056, Ccrd_022949, Ccrd_022963, Ccrd_021374, Ccrd_021406, Ccrd_019671, Ccrd_019659, Ccrd_019491, Ccrd_019233, Ccrd_019194, Ccrd_017213, Ccrd_016625, Ccrd_016374, Ccrd_016377, Ccrd_016373, Ccrd_016265, Ccrd_015868, Ccrd_013497, Ccrd_013037, Ccrd_012786, Ccrd_012227, Ccrd_011942, Ccrd_011902, Ccrd_010575, Ccrd_010494, Ccrd_010353, Ccrd_009620, Ccrd_009272, Ccrd_006572, Ccrd_003337, Ccrd_001383, Ccrd_001872, Ccrd_023336, Ccrd_023309, Ccrd_016258, Ccrd_014771, Ccrd_010032, Ccrd_009233, Ccrd_024983, Ccrd_008706, Ccrd_004034, Ccrd_019704, Ccrd_011323
Mostly uncharacterized, incl. VWA / Hh  protein intein-like, and Interstrand cross-link repair: Ccrd_008320, Ccrd_007491, Ccrd_006565, Ccrd_005552, Ccrd_004866, Ccrd_004535, Ccrd_003880, Ccrd_002596, Ccrd_002464, Ccrd_001856, Ccrd_001249, Ccrd_000978, Ccrd_023550, Ccrd_023056, Ccrd_022949, Ccrd_021406, Ccrd_019671, Ccrd_019491, Ccrd_019194, Ccrd_017213, Ccrd_016374, Ccrd_016377, Ccrd_016373, Ccrd_016265, Ccrd_015868, Ccrd_013037, Ccrd_012786, Ccrd_012227, Ccrd_011902, Ccrd_010575, Ccrd_010494, Ccrd_009272, Ccrd_006572, Ccrd_003337, Ccrd_001383, Ccrd_001872, Ccrd_023336, Ccrd_016258, Ccrd_014771, Ccrd_010032, Ccrd_009233, Ccrd_008706, Ccrd_004034, Ccrd_011323
Mostly uncharacterized, incl. Interstrand cross-link repair, and U-box domain: Ccrd_008320, Ccrd_007491, Ccrd_006565, Ccrd_005552, Ccrd_004866, Ccrd_004535, Ccrd_003880, Ccrd_002596, Ccrd_002464, Ccrd_001856, Ccrd_001249, Ccrd_000978, Ccrd_023550, Ccrd_023056, Ccrd_022949, Ccrd_021406, Ccrd_019671, Ccrd_019194, Ccrd_017213, Ccrd_016374, Ccrd_016377, Ccrd_016373, Ccrd_016265, Ccrd_013037, Ccrd_012786, Ccrd_012227, Ccrd_011902, Ccrd_010575, Ccrd_010494, Ccrd_006572, Ccrd_003337, Ccrd_001872, Ccrd_023336, Ccrd_016258, Ccrd_009233, Ccrd_008706, Ccrd_004034
Mostly uncharacterized, incl. U-box domain, and VWA / Hh  protein intein-like: Ccrd_006565, Ccrd_005552, Ccrd_004535, Ccrd_003880, Ccrd_002464, Ccrd_001856, Ccrd_001249, Ccrd_000978, Ccrd_023056, Ccrd_022949, Ccrd_021406, Ccrd_019194, Ccrd_017213, Ccrd_016374, Ccrd_016377, Ccrd_016373, Ccrd_011902, Ccrd_010494, Ccrd_003337, Ccrd_001872, Ccrd_023336, Ccrd_016258, Ccrd_008706
Mostly uncharacterized, incl. U-box domain, and VWA / Hh  protein intein-like: Ccrd_006565, Ccrd_005552, Ccrd_004535, Ccrd_001856, Ccrd_022949, Ccrd_021406, Ccrd_019194, Ccrd_017213, Ccrd_016374, Ccrd_016373, Ccrd_011902, Ccrd_010494, Ccrd_003337, Ccrd_001872, Ccrd_023336, Ccrd_016258, Ccrd_008706
Mostly uncharacterized, incl. U-box domain, and Protein of unknown function DUF1635: Ccrd_006565, Ccrd_005552, Ccrd_004535, Ccrd_022949, Ccrd_021406, Ccrd_019194, Ccrd_017213, Ccrd_016374, Ccrd_016373, Ccrd_003337, Ccrd_023336, Ccrd_016258
